A KEGG organism pathway
Organism: Athene noctua (little owl) (Eukaryotes > Animals > Birds > Strigiformes)
Projected from a reference pathway through KEGG orthologs, so not all of it need apply to this organism.
Only part of this genome's gene assignments is listed here.

## Reaction sequence 1
1. Pyruvate + Thiamin diphosphate => 2-(alpha-Hydroxyethyl)thiamine diphosphate. Pyruvate + Thiamin diphosphate <=> 2-(alpha-Hydroxyethyl)thiamine diphosphate + CO2 (R00014, EC 1.2.4.1). Catalysed by pyruvate dehydrogenase E1 component subunit alpha: PDHA1 (141960640); pyruvate dehydrogenase E1 component subunit beta: PDHB (141964176).
2. 2-(alpha-Hydroxyethyl)thiamine diphosphate + Enzyme N6-(lipoyl)lysine <=> [Dihydrolipoyllysine-residue acetyltransferase] S-acetyldihydrolipoyllysine + Thiamin diphosphate (R03270, EC 1.2.4.1). Catalysed by pyruvate dehydrogenase E1 component subunit alpha: PDHA1; pyruvate dehydrogenase E1 component subunit beta: PDHB.
3. [Dihydrolipoyllysine-residue acetyltransferase] S-acetyldihydrolipoyllysine <=> Acetyl-CoA + Enzyme N6-(dihydrolipoyl)lysine. Acetyl-CoA + Enzyme N6-(dihydrolipoyl)lysine <=> CoA + [Dihydrolipoyllysine-residue acetyltransferase] S-acetyldihydrolipoyllysine (R02569, EC 2.3.1.12). Catalysed by pyruvate dehydrogenase E2 component (dihydrolipoyllysine-residue acetyltransferase): DLAT (141970665).
  Alternative to steps 1-3: Pyruvate => Acetyl-CoA. Pyruvate + CoA + NAD+ <=> Acetyl-CoA + CO2 + NADH + H+ (R00209, EC 1.2.1.104). Catalysed by pyruvate dehydrogenase E1 component subunit alpha: PDHA1; pyruvate dehydrogenase E1 component subunit beta: PDHB; dihydrolipoyl dehydrogenase: DLD (141959368); pyruvate dehydrogenase E2 component (dihydrolipoyllysine-residue acetyltransferase): DLAT.
4. Enzyme N6-(dihydrolipoyl)lysine <=> Enzyme N6-(lipoyl)lysine. Enzyme N6-(dihydrolipoyl)lysine + NAD+ <=> Enzyme N6-(lipoyl)lysine + NADH + H+ (R07618, EC 1.8.1.4). Catalysed by dihydrolipoyl dehydrogenase: DLD.

## Further reactions
  Oxaloacetate <=> (S)-Malate. (S)-Malate + NAD+ <=> Oxaloacetate + NADH + H+ (R00342, EC 1.1.1.37). Catalysed by malate dehydrogenase: MDH1 (141969220); malate dehydrogenase: MDH2 (141968133).
  Phosphoenolpyruvate => Pyruvate. ATP + Pyruvate <=> ADP + Phosphoenolpyruvate (R00200, EC 2.7.1.40). Catalysed by pyruvate kinase: PKM (141965700).
  Acetyl phosphate => Acetate. Acetyl phosphate + H2O <=> Acetate + Orthophosphate (R00317, EC 3.6.1.7). Catalysed by acylphosphatase: ACYP2 (141959322), ACYP1 (141961873).
  Acetyl-CoA => Acetate. Acetyl-CoA + H2O <=> CoA + Acetate (R00227, EC 3.1.2.1). Catalysed by acetyl-CoA hydrolase: ACOT12 (141973915).
  Acetate <=> Acetyl adenylate. ATP + Acetate <=> Diphosphate + Acetyl adenylate (R00316, EC 6.2.1.1). Catalysed by acetyl-CoA synthetase: ACSS1 (141958957), 141962187, ACSS2 (141966874).
  Acetyl adenylate <=> Acetyl-CoA. Acetyl adenylate + CoA <=> AMP + Acetyl-CoA (R00236, EC 6.2.1.1). Catalysed by acetyl-CoA synthetase: ACSS1, 141962187, ACSS2.
  Acetyl-CoA => Acetoacetyl-CoA. 2 Acetyl-CoA <=> CoA + Acetoacetyl-CoA (R00238, EC 2.3.1.9). Catalysed by acetyl-CoA C-acetyltransferase: ACAT2 (141956259), ACAT1 (141965025).
  Acetyl-CoA => Malonyl-CoA. ATP + Acetyl-CoA + HCO3- <=> ADP + Orthophosphate + Malonyl-CoA (R00742, EC 6.4.1.2). Catalysed by acetyl-CoA carboxylase / biotin carboxylase 2: ACACB (141967615); acetyl-CoA carboxylase / biotin carboxylase 1: ACACA (141968339).
  Phosphoenolpyruvate => Pyruvate. Nucleoside triphosphate + Pyruvate <=> NDP + Phosphoenolpyruvate (R02320, EC 2.7.1.40). Catalysed by pyruvate kinase: PKM.
  Oxaloacetate <=> Phosphoenolpyruvate. GTP + Oxaloacetate <=> GDP + Phosphoenolpyruvate + CO2 (R00431, EC 4.1.1.32). Catalysed by phosphoenolpyruvate carboxykinase (GTP): PCK1 (141966935).
  Oxaloacetate <=> Phosphoenolpyruvate. ITP + Oxaloacetate <=> IDP + Phosphoenolpyruvate + CO2 (R00726, EC 4.1.1.32). Catalysed by phosphoenolpyruvate carboxykinase (GTP): PCK1.
  (S)-Malate <=> Fumarate. (S)-Malate <=> Fumarate + H2O (R01082, EC 4.2.1.2). Catalysed by fumarate hydratase, class II: FH (141957615).
  (S)-Lactate <=> Pyruvate. (S)-Lactate + NAD+ <=> Pyruvate + NADH + H+ (R00703, EC 1.1.1.27). Catalysed by L-lactate dehydrogenase: LDHB (141959027), 141965849.
  Ethanol <=> Acetaldehyde. Ethanol + NADP+ <=> Acetaldehyde + NADPH + H+ (R00746, EC 1.1.1.2). Catalysed by alcohol dehydrogenase (NADP+): AKR1A1 (141960597).
  Acetaldehyde <=> Acetate. Acetaldehyde + NAD+ + H2O <=> Acetate + NADH + H+ (R00710, EC 1.2.1.3). Catalysed by aldehyde dehydrogenase (NAD+): ALDH2 (141967459), ALDH3A2 (141968516); aldehyde dehydrogenase family 9 member A1: ALDH9A1 (141960805); aldehyde dehydrogenase family 7 member A1: ALDH7A1 (141973186).
  Ethanol <=> Acetaldehyde. Ethanol + NAD+ <=> Acetaldehyde + NADH + H+ (R00754, EC 1.1.1.1). Catalysed by S-(hydroxymethyl)glutathione dehydrogenase / alcohol dehydrogenase: 141960305.
  (R)-S-Lactoylglutathione => (R)-Lactate. (R)-S-Lactoylglutathione + H2O <=> Glutathione + (R)-Lactate (R01736, EC 3.1.2.6). Catalysed by hydroxyacylglutathione hydrolase: HAGH (141966336).
  (R)-Lactaldehyde <=> Methylglyoxal. (R)-Lactaldehyde + NAD+ <=> Methylglyoxal + NADH + H+ (R02527, EC 1.1.1.79). Catalysed by glyoxylate/hydroxypyruvate reductase: GRHPR (141973636).
  (R)-S-Lactoylglutathione <=> Methylglyoxal. (R)-S-Lactoylglutathione <=> Glutathione + Methylglyoxal (R02530, EC 4.4.1.5). Catalysed by lactoylglutathione lyase: GLO1 (141956414).

This pathway is Pyruvate metabolism - Athene noctua (little owl).
KEGG pathway anoc00620
Class: Metabolism > Carbohydrate metabolism

## Modules complete in this genome
  Pyruvate oxidation, pyruvate => acetyl-CoA (M00307)
